Peptidyl-diphthamide biosynthesis in Muntiacus muntjak

Class: Protein modification. Proteins placed by automatic annotation (unreviewed entries).

Member: diphthine--ammonia ligase (EC 6.3.1.14). Genes: FD754_018297 (A0A5N3UY95)
  diphthine-[translation elongation factor 2] + NH4(+) + ATP = diphthamide-[translation elongation factor 2] + AMP + diphosphate + H(+) [RHEA:19753]
Member: 2-(3-amino-3-carboxypropyl)histidine synthase (EC 2.5.1.108). Genes: FD754_010313 (A0A5N3WZ61)
  L-histidyl-[translation elongation factor 2] + S-adenosyl-L-methionine = 2-[(3S)-amino-3-carboxypropyl]-L-histidyl-[translation elongation factor 2] + S-methyl-5'-thioadenosine + H(+) [RHEA:36783]
Member: diphthine methyl ester synthase (EC 2.1.1.314). Genes: FD754_000526 (A0A5N3W3W2)
  2-[(3S)-amino-3-carboxypropyl]-L-histidyl-[translation elongation factor 2] + 4 S-adenosyl-L-methionine = diphthine methyl ester-[translation elongation factor 2] + 4 S-adenosyl-L-homocysteine + 3 H(+) [RHEA:42652]
Other members. Genes: FD754_001005 (A0A5N3W590)
